Organism: Triticum dicoccoides
Source: MapMan bin assignment (PLAZA 5.0)

Genes assigned to this bin (2):
- LOC119267391 (carbon catabolite repressor protein 4 homolog 1-like)
- LOC119331266 (carbon catabolite repressor protein 4 homolog 1-like)

MapMan bin: RNA processing > RNA surveillance > mRNA deadenylation-dependent decay > mRNA deadenylation > CCR4-NOT complex > deadenylase component CCR4
Identifier: 16.4.2.1.2.1
Parent bin: RNA processing > RNA surveillance > mRNA deadenylation-dependent decay > mRNA deadenylation > CCR4-NOT complex
